# Cell division > cell cycle organisation > metaphase to anaphase transition > Anaphase-Promoting Complex/Cyclosome (APC/C)-dependent ubiquitination > APC/C E3 ubiquitin protein ligase complex > platform subcomplex > component APC4

Organism: Beta vulgaris subsp. vulgaris
Source: MapMan bin assignment (MapMan store resource 534)

Genes assigned to this bin (1):
- bv8_199840_gsis

Identifier: 13.2.4.1.1.1.2
Parent bin: Cell division > cell cycle organisation > metaphase to anaphase transition > Anaphase-Promoting Complex/Cyclosome (APC/C)-dependent ubiquitination > APC/C E3 ubiquitin protein ligase complex > platform subcomplex
